Acetyl-CoA biosynthesis in Stenotrophomonas koreensis

Class: Metabolic intermediate biosynthesis. Proteins placed by automatic annotation (unreviewed entries).

Sub-pathway: acetyl-CoA from acetate
Step 1 of 2: acetate kinase (EC 2.7.2.1). Genes: ackA (ABB25_07435, A0A0R0BLC7)
  acetate + ATP = acetyl phosphate + ADP [RHEA:11352]
